Organism: Oryza sativa ssp. japonica
Source: MapMan bin assignment (PLAZA 5.0)

Genes assigned to this bin (4):
- LOC4326478 (poly [ADP-ribose] polymerase 2-B)
- LOC4326479 (poly [ADP-ribose] polymerase 2-A)
- LOC4329546 (poly [ADP-ribose] polymerase 3-like)
- LOC4343013 (poly [ADP-ribose] polymerase 1-like)

MapMan bin: Protein modification > ADP-ribosylation > protein ADP-ribosyltransferase (PARP)
Identifier: 18.5.1
Parent bin: Protein modification > ADP-ribosylation
